Chlorella Ohadii GEM (fayazsoleymani/c_ohadii_GEM), a genome-scale metabolic model of Chlorella ohadii: subsystems with one or two reactions (part 5 of 7)

UDP-N-acetyl-D-glucosamine biosynthesis I
- oxygen + (S)-reticuline -> hydrogen peroxide + (S)-scoulerine + H+ in the cytoplasm. reticuline oxidase;(S)-reticuline oxidase (EC 1.21.3.3), encoded by KAI7835327.1.
- rhodopin -> 1'-hydroxy-gamma-carotene in the cytoplasm. 1-hydroxylycopene beta-cyclase (EC 5.5.1.19), encoded by KAI7837968.1.

chitin biosynthesis
- oxygen + (S)-reticuline -> hydrogen peroxide + (S)-scoulerine + H+ in the cytoplasm. reticuline oxidase;(S)-reticuline oxidase (EC 1.21.3.3), encoded by KAI7835327.1.
- O-phosphoethanolamine [cytoplasm] -> O-phosphoethanolamine [mitochondrion]. tRXN_PHOSPHORYL-ETHANOLAMINE_cy_mi, no gene assigned.

sucrose biosynthesis III
- oxygen + (S)-reticuline -> hydrogen peroxide + (S)-scoulerine + H+ in the cytoplasm. reticuline oxidase;(S)-reticuline oxidase (EC 1.21.3.3), encoded by KAI7835327.1.

sucrose degradation III (sucrose invertase)
- oxygen + (S)-reticuline -> hydrogen peroxide + (S)-scoulerine + H+ in the cytoplasm. reticuline oxidase;(S)-reticuline oxidase (EC 1.21.3.3), encoded by KAI7835327.1.

sucrose degradation IV (sucrose phosphorylase)
- oxygen + (S)-reticuline -> hydrogen peroxide + (S)-scoulerine + H+ in the cytoplasm. reticuline oxidase;(S)-reticuline oxidase (EC 1.21.3.3), encoded by KAI7835327.1.
- O-phosphoethanolamine [cytoplasm] -> O-phosphoethanolamine [mitochondrion]. tRXN_PHOSPHORYL-ETHANOLAMINE_cy_mi, no gene assigned.

berberine biosynthesis
- Ubiquinols + 2 Cytochromes-C-Oxidized -> 2 H+ + Ubiquinones + 2 Cytochromes-C-Reduced in the mitochondrion. ubiquinol-cytochrome C oxidoreductase;cytochrome bc1 complex;ubiquinolmdashcytochrome-c reductase;cytochrome c reductase (EC 7.1.1.8), encoded by KAI7841420.1.

coptisine biosynthesis
- Ubiquinols + 2 Cytochromes-C-Oxidized -> 2 H+ + Ubiquinones + 2 Cytochromes-C-Reduced in the mitochondrion. ubiquinol-cytochrome C oxidoreductase;cytochrome bc1 complex;ubiquinolmdashcytochrome-c reductase;cytochrome c reductase (EC 7.1.1.8), encoded by KAI7841420.1.

epiberberine biosynthesis
- Ubiquinols + 2 Cytochromes-C-Oxidized -> 2 H+ + Ubiquinones + 2 Cytochromes-C-Reduced in the mitochondrion. ubiquinol-cytochrome C oxidoreductase;cytochrome bc1 complex;ubiquinolmdashcytochrome-c reductase;cytochrome c reductase (EC 7.1.1.8), encoded by KAI7841420.1.

palmatine biosynthesis
- Ubiquinols + 2 Cytochromes-C-Oxidized -> 2 H+ + Ubiquinones + 2 Cytochromes-C-Reduced in the mitochondrion. ubiquinol-cytochrome C oxidoreductase;cytochrome bc1 complex;ubiquinolmdashcytochrome-c reductase;cytochrome c reductase (EC 7.1.1.8), encoded by KAI7841420.1.

D-cycloserine biosynthesis
- CAAX-proteins + (2E,6E)-farnesyl diphosphate -> diphosphate + Farnesylated-CAAX-proteins in the cytoplasm. farnesyltransferase (EC 2.5.1.58), encoded by KAI7844724.1.

L-cysteine biosynthesis I
- CAAX-proteins + (2E,6E)-farnesyl diphosphate -> diphosphate + Farnesylated-CAAX-proteins in the cytoplasm. farnesyltransferase (EC 2.5.1.58), encoded by KAI7844724.1.
- D-glyceraldehyde 3-phosphate -> glycerone phosphate in the mitochondrion. triosephosphate isomerase;D-glyceraldehyde-3-phosphate aldose-ketose-isomerase;triose phosphate isomerase;triose-phosphate isomerase_mitochondrion, encoded by KAI7837786.1.

L-cysteine biosynthesis VII (from S-sulfo-L-cysteine)
- CAAX-proteins + (2E,6E)-farnesyl diphosphate -> diphosphate + Farnesylated-CAAX-proteins in the cytoplasm. farnesyltransferase (EC 2.5.1.58), encoded by KAI7844724.1.

N-3-oxalyl-L-2,3-diaminopropanoate biosynthesis
- CAAX-proteins + (2E,6E)-farnesyl diphosphate -> diphosphate + Farnesylated-CAAX-proteins in the cytoplasm. farnesyltransferase (EC 2.5.1.58), encoded by KAI7844724.1.

cis-vaccenate biosynthesis
- D-erythro-1-(imidazol-4-yl)-glycerol 3-phosphate -> 3-(imidazol-4-yl)-2-oxopropyl phosphate + H2O in the cytoplasm. imidazoleglycerol-phosphate dehydratase;imidazoleglycerolphosphate dehydratase;imidazoleglycerol phosphate dehydratase (EC 4.2.1.19), encoded by KAI7841109.1.

aerobic respiration II (cytochrome c) (yeast)
- 6-O-cis-methoxy-mycolyl-trehalose 6-phosphate + H2O -> trehalose-cis-methoxy-mono-mycolate + phosphate in the cytoplasm. 6-O-cis-methoxy-mycolyl-trehalose-6-phosphate phosphohydrolase;6-O-cis-methoxy-mycolyl-trehalose-6-phosphatase (EC 3.1.3.12), encoded by KAI7845968.1.
- isochorismate + H+ + 2-oxoglutarate -> 2-succinyl-5-enolpyruvoyl-6-hydroxy-3-cyclohexene-1-carboxylate + CO2 in the chloroplast. 2-succinyl-6-hydroxy-2,4-cyclohexadiene-1-carboxylate synthase;2-succinyl-5-enolpyruvyl-6-hydroxy-3-cyclohexene-1-carboxylate synthase (EC 2.2.1.9), encoded by KAI7839010.1.

ammonia oxidation IV (autotrophic ammonia oxidizers)
- 6-O-cis-methoxy-mycolyl-trehalose 6-phosphate + H2O -> trehalose-cis-methoxy-mono-mycolate + phosphate in the cytoplasm. 6-O-cis-methoxy-mycolyl-trehalose-6-phosphate phosphohydrolase;6-O-cis-methoxy-mycolyl-trehalose-6-phosphatase (EC 3.1.3.12), encoded by KAI7845968.1.

sulfoacetaldehyde degradation III
- H+ + D-glyceraldehyde 3-phosphate + pyruvate -> CO2 + 1-deoxy-D-xylulose 5-phosphate in the cytoplasm. 1-deoxy-D-xylulose-5-phosphate synthase;1-deoxyxylulose-5-phosphate synthase;1-deoxy-D-xylulose 5-phosphate synthase (EC 2.2.1.7), encoded by KAI7845549.1.

spinosyn A biosynthesis
- L-Galactopyranose + NAD+ -> L-galactono-1,4-lactone + NADH + H+ in the cytoplasm. L-galactose dehydrogenase (EC 1.1.1.316), encoded by KAI7837383.1.

heparan sulfate degradation
- S-adenosyl-L-methionine + tRNA-guanosine18 -> 2-O-Methylguanosine18 + S-adenosyl-L-homocysteine + H+ in the cytoplasm. tRNA (Gm18) 2'-O-methyltransferase (EC 2.1.1.34), encoded by KAI7843715.1.

pyridoxal 5'-phosphate biosynthesis I
- 5-hydroxybenzimidazole + beta-nicotinate D-ribonucleotide -> 5-hydroxybenzimidazole ribotide phosphate + nicotinate + H+ in the cytoplasm. nicotinate-nucleotide--5-hydroxybenzimidazole phosphoribosyltransferase (EC 2.4.2.21), encoded by KAI7843044.1.

5-hydroxybenzimidazolyl adenosylcobamide biosynthesis from adenosylcobinamide-GDP
- 2 Reduced-flavodoxins + 2 S-adenosyl-L-methionine + protoheme -> 5'-deoxyadenosine + anaerobilin + L-methionine + S-adenosyl-L-homocysteine + Fe2+ + 2 Oxidized-flavodoxins in the mitochondrion. anaerobilin synthase (EC 2.1.1.342), encoded by KAI7845750.1.

biotin biosynthesis from 8-amino-7-oxononanoate I
- H2O + ATP -> cefoperazone + H+ + phosphate + ADP in the endoplasmicReticulum. cefoperazone ABC exporter (EC 7.6.2.2), encoded by KAI7837616.1 or KAI7838464.1 or KAI7840508.1 or KAI7842322.1 or KAI7842323.1.
- beta-nicotinate D-ribonucleotide + H2O -> beta-D-ribosylnicotinate + phosphate in the cytoplasm. Nicotinate D-ribonucleotide phosphohydrolase (EC 3.1.3.5), encoded by (KAI7837472.1 and KAI7845135.1) or KAI7840876.1 or KAI7841551.1 or KAI7843965.1 or KAI7841826.1.

biotin biosynthesis from 8-amino-7-oxononanoate II
- H2O + ATP -> cefoperazone + H+ + phosphate + ADP in the endoplasmicReticulum. cefoperazone ABC exporter (EC 7.6.2.2), encoded by KAI7837616.1 or KAI7838464.1 or KAI7840508.1 or KAI7842322.1 or KAI7842323.1.
- beta-nicotinate D-ribonucleotide + H2O -> beta-D-ribosylnicotinate + phosphate in the cytoplasm. Nicotinate D-ribonucleotide phosphohydrolase (EC 3.1.3.5), encoded by (KAI7837472.1 and KAI7845135.1) or KAI7840876.1 or KAI7841551.1 or KAI7843965.1 or KAI7841826.1.

phosphatidylinositol biosynthesis II (eukaryotes)
- 1-deoxy-1-imino-D-erythrose 4-phosphate + H2O + phosphoenolpyruvate -> 4-amino-3,4-dideoxy-D-arabino-heptulosonate 7-phosphate + phosphate in the chloroplast. 3,4-dideosy-4-amino-D-arabino-heptulosonate 7-phosphate synthase, encoded by KAI7841978.1.

superpathway of phospholipid biosynthesis II (plants)
- 1-deoxy-1-imino-D-erythrose 4-phosphate + H2O + phosphoenolpyruvate -> 4-amino-3,4-dideoxy-D-arabino-heptulosonate 7-phosphate + phosphate in the chloroplast. 3,4-dideosy-4-amino-D-arabino-heptulosonate 7-phosphate synthase, encoded by KAI7841978.1.

heme degradation V
- palmitoleoyl-CoA + 2 FERROCYTOCHROME-B5 + 2 H+ + oxygen -> (9Z,12Z)-hexadeca-9,12-dienoyl-CoA + 2 FERRICYTOCHROME-B5 + 2 H2O in the endoplasmicReticulum. palmitoleoyl-CoA 12-desaturase (EC 1.14.19.6), encoded by KAI7844594.1.

L-asparagine biosynthesis II
- acetyl-CoA + L-methionyl-L-seryl-Protein -> coenzyme A + N-Ac-L-methionyl-L-seryl-Protein + H+ in the cytoplasm. N-terminal L-methionine Nalpha-acetyltransferase (EC 2.3.1.258), encoded by KAI7838932.1.

pyruvate fermentation to isobutanol (engineered)
- obtusifoliol + 3 oxygen + 3 Red-NADPH-Hemoprotein-Reductases -> 4alpha-methyl-5alpha-ergosta-8,14,24(28)-trien-3beta-ol + H+ + 4 H2O + 3 Ox-NADPH-Hemoprotein-Reductases + formate in the endoplasmicReticulum. obtusifoliol 14alpha-demethylase;obtusifoliol-14alpha-demethylase (EC 1.14.14.154), encoded by KAI7840258.1.
- H+ + NADPH + 3-Oxo-octanoyl-ACPs -> NADP+ + 3-Hydroxy-octanoyl-ACPs in the chloroplast. (R)-3-hydroxyoctanoyl-[acp] reductase;(R)-3-hydroxyoctanoyl-[acyl-carrier-protein]:NADP+ oxidoreductase;3-oxooctanoyl-[acyl-carrier protein] reductase_chloroplast (EC 1.1.1.100), encoded by KAI7836863.1 or KAI7842249.1.

3-amino-5-hydroxybenzoate biosynthesis
- 4'-hydroxyechinenone + Acceptor -> Donor-H2 + canthaxanthin in the thylakoidPlastid. beta,beta-carotene-4-one dehydrogenase, encoded by KAI7845617.1.

sorgoleone biosynthesis
- Nucleoside-Triphosphates + 2'-deoxycytidine -> dCMP + H+ + Nucleoside-Diphosphates in the mitochondrion. 2'-deoxycytidine kinase (EC 2.7.1.74), encoded by KAI7842119.1.

heme b biosynthesis II (oxygen-independent)
- NAD+ + 3-[(5'-methylsulfanyl)pentyl]malate -> CO2 + NADH + 8-(methylsulfanyl)-2-oxooctanoate in the mitochondrion. methylthioalkylmalate dehydrogenase (EC 1.1.1.85), encoded by KAI7839151.1.

heme b biosynthesis IV (Gram-positive bacteria)
- NAD+ + 3-[(5'-methylsulfanyl)pentyl]malate -> CO2 + NADH + 8-(methylsulfanyl)-2-oxooctanoate in the mitochondrion. methylthioalkylmalate dehydrogenase (EC 1.1.1.85), encoded by KAI7839151.1.
- (6R)-6-pyruvoyl-5,6,7,8-tetrahydropterin + NADPH + H+ -> (6R)-6-lactoyl-5,6,7,8-tetrahydropterin + NADP+ in the cytoplasm. 6-pyruvoyltetrahydropterin 2'-reductase (EC 1.1.1.220), encoded by KAI7845264.1 or KAI7845401.1 or KAI7840058.1 or KAI7845228.1 or KAI7844205.1.

NAD biosynthesis III (from nicotinamide)
- 2 H+ + H2O + (S)-ureidoglycolate -> 2 ammonium + CO2 + glyoxylate in the extracellular. ureidoglycolate amidohydrolase (EC 3.5.1.116), encoded by KAI7836995.1.
- Proteins-L-Threonines + UDP-N-acetyl-alpha-D-glucosamine -> Protein-N-acetyl-D-glucosamine-L-thr + UDP + H+ in the cytoplasm. UDP-N-acetylglucosamine:protein-L-threonine beta-N-acetylglucosaminyltransferase (EC 2.4.1.255), encoded by KAI7842191.1.

NAD salvage pathway IV (from nicotinamide riboside)
- 2 H+ + H2O + (S)-ureidoglycolate -> 2 ammonium + CO2 + glyoxylate in the extracellular. ureidoglycolate amidohydrolase (EC 3.5.1.116), encoded by KAI7836995.1.

succinate to cytochrome bd oxidase electron transfer
- isochorismate + H+ + 2-oxoglutarate -> 2-succinyl-5-enolpyruvoyl-6-hydroxy-3-cyclohexene-1-carboxylate + CO2 in the chloroplast. 2-succinyl-6-hydroxy-2,4-cyclohexadiene-1-carboxylate synthase;2-succinyl-5-enolpyruvyl-6-hydroxy-3-cyclohexene-1-carboxylate synthase (EC 2.2.1.9), encoded by KAI7839010.1.

succinate to cytochrome bo oxidase electron transfer
- isochorismate + H+ + 2-oxoglutarate -> 2-succinyl-5-enolpyruvoyl-6-hydroxy-3-cyclohexene-1-carboxylate + CO2 in the chloroplast. 2-succinyl-6-hydroxy-2,4-cyclohexadiene-1-carboxylate synthase;2-succinyl-5-enolpyruvyl-6-hydroxy-3-cyclohexene-1-carboxylate synthase (EC 2.2.1.9), encoded by KAI7839010.1.

oleandomycin activation/inactivation
- nicotinamide + 5-phospho-alpha-D-ribose 1-diphosphate + H+ -> beta-nicotinamide D-ribonucleotide + diphosphate in the cytoplasm. nicotinamide phosphoribosyltransferase (EC 2.4.2.12), encoded by KAI7836200.1.

ergosterol biosynthesis II
- H2O + agmatine -> putrescine + urea in the extracellular. agmatinase (EC 3.5.3.11), encoded by KAI7840689.1 or KAI7842114.1.

anaerobic energy metabolism (invertebrates, cytosol)
- H2O + GlcMan9GlcNAc2-proteins -> D-glucosyl-alpha(1rarr3)- alpha-D-mannose + Man8-GlcNAc2-protein-A123B12 in the cytoplasm. glycoprotein endo-alpha-1,2-mannosidase (EC 3.2.1.130), encoded by KAI7837064.1.
- CO2 + H2O -> H+ + hydrogencarbonate in the cytoplasm. beta-carbonic anhydrase;carbonate dehydratase (EC 4.2.1.1), encoded by KAI7838875.1 or KAI7839446.1 or KAI7846013.1 or KAI7846014.1.

malate/L-aspartate shuttle pathway
- H2O + GlcMan9GlcNAc2-proteins -> D-glucosyl-alpha(1rarr3)- alpha-D-mannose + Man8-GlcNAc2-protein-A123B12 in the cytoplasm. glycoprotein endo-alpha-1,2-mannosidase (EC 3.2.1.130), encoded by KAI7837064.1.
- CO2 + H2O -> H+ + hydrogencarbonate in the cytoplasm. beta-carbonic anhydrase;carbonate dehydratase (EC 4.2.1.1), encoded by KAI7838875.1 or KAI7839446.1 or KAI7846013.1 or KAI7846014.1.

L-arginine degradation III (arginine decarboxylase/agmatinase pathway)
- ATP + H2O -> Cd2+ + H+ + ADP + phosphate in the lysosomeVacuole. cadmium export;cadmium/zinc-transporting ATPase;Cd/Zn transporting ATPase (EC 7.2.2.21), encoded by KAI7835457.1 or KAI7838822.1.

putrescine biosynthesis I
- ATP + H2O -> Cd2+ + H+ + ADP + phosphate in the lysosomeVacuole. cadmium export;cadmium/zinc-transporting ATPase;Cd/Zn transporting ATPase (EC 7.2.2.21), encoded by KAI7835457.1 or KAI7838822.1.

nickel cofactor biosynthesis
- H+ + NADPH + cholest-4-en-3-one -> coprostanone + NADP+ in the endoplasmicReticulum. cholest-4-en-3-one 5alpha-reductase (EC 1.3.1.22), encoded by KAI7842014.1.

sterol biosynthesis (methylotrophs)
- H2O + ATP -> selenite + phosphate + H+ + ADP in the cytoplasm. selenite  ABC transporter;selenite ABC transporter, encoded by (KAI7838389.1 and KAI7841816.1) or KAI7842666.1.

zymosterol biosynthesis
- H2O + ATP -> selenite + phosphate + H+ + ADP in the cytoplasm. selenite  ABC transporter;selenite ABC transporter, encoded by (KAI7838389.1 and KAI7841816.1) or KAI7842666.1.
- Thi-S + H+ + ATP -> Adenylated-ThiS-Proteins + diphosphate in the cytoplasm. [sulfur-carrier protein ThiS] adenylyltransferase;ThiS adenylyltransferase (EC 2.7.7.73), encoded by KAI7842611.1.

glycerol degradation I
- Initiation-tRNAmet + ATP + L-methionine -> AMP + diphosphate + L-methionyl-tRNAfmet in the cytoplasm. methioninemdashtRNA ligase (EC 6.1.1.10), encoded by KAI7842590.1 and KAI7845382.1 and KAI7845383.1.
- preuroporphyrinogen [mitochondrion] -> preuroporphyrinogen [chloroplast]. tRXN_HYDROXYMETHYLBILANE_mi_ch, no gene assigned.

glycerophosphodiester degradation
- Initiation-tRNAmet + ATP + L-methionine -> AMP + diphosphate + L-methionyl-tRNAfmet in the cytoplasm. methioninemdashtRNA ligase (EC 6.1.1.10), encoded by KAI7842590.1 and KAI7845382.1 and KAI7845383.1.

flavonoid biosynthesis (in equisetum)
- DOLICHOLP + UDP-alpha-D-glucose -> UDP + CPD-166 in the endoplasmicReticulum. UDP-glucose:dolichyl-phosphate glucosyltransferase (EC 2.4.1.117), encoded by KAI7838877.1.

leukotriene biosynthesis
- ATP + L-glutamine + H2O + L-aspartate -> L-glutamate + H+ + AMP + diphosphate + L-asparagine in the mitochondrion. asparagine synthetase;L-aspartate:L-glutamine amido-ligase (AMP-forming) (EC 6.3.5.4), encoded by KAI7846082.1.

anandamide biosynthesis I
- UDP-alpha-D-galactose + D-Galactosyl-12-diacyl-glycerols -> Galactosyl-galactosyl-diacyl-glycerols + UDP + H+ in the cytoplasm. UDP-galactose:MGDG galactosyltransferase;digalactosyldiacylglycerol synthase (EC 2.4.1.241), encoded by KAI7836746.1.

pyruvate fermentation to acetate V
- EIF5A-LYSINE + spermidine -> propane-1,3-diamine + CPD-9973 + H+ in the cytoplasm. spermidine:eIF5A lysine 4-aminobutyltransferase (propane-1,3-diamine-forming);deoxyhypusine synthase (EC 2.5.1.46), encoded by KAI7843986.1.
- 2-arachidonoylglycerol + H2O -> glycerol + H+ + arachidonate in the cytoplasm. 2-arachidonoylglycerol hydrolase;x (EC 3.1.1.23), encoded by KAI7841660.1.

L-asparagine biosynthesis I
- 5-(methylsulfanyl)-2,3-dioxopentyl 1-phosphate + H2O -> 1,2-dihydroxy-5-(methylsulfanyl)pent-1-en-3-one + phosphate + H+ in the cytoplasm. acireductone synthase (EC 3.1.3.77), encoded by KAI7838539.1.

galactolipid biosynthesis II
- 1-18:2-2-18:3-digalactosyldiacylglycerol + 2 Reduced-ferredoxins + 2 H+ + oxygen -> 1-18:3-2-18:3-digalactosyldiacylglycerol + 2 Oxidized-ferredoxins + 2 H2O in the thylakoidPlastid. 1-18:2-2-18:3-digalactosyldiacylglycerol desaturase (EC 1.14.19.35), encoded by KAI7841385.1.

superpathway of glycolysis and the Entner-Doudoroff pathway
- 3-demethylubiquinol-10 + S-adenosyl-L-methionine -> ubiquinol-10 + H+ + S-adenosyl-L-homocysteine in the mitochondrion. 3-demethylubiquinone-10 3-O-methyltransferase;3-demethylubiquinol-10 3-O-methyltransferase (EC 2.1.1.64), encoded by KAI7840350.1.

L-glutamate biosynthesis V
- L-cysteine + Unsulfurated-Sulfur-Acceptors -> L-alanine + Sulfurated-Sulfur-Acceptors in the cytoplasm. L-cysteine desulfurase;cysteine desulfurtrase (EC 2.8.1.7), encoded by KAI7844863.1 or KAI7835949.1 or KAI7836613.1.

ammonia assimilation cycle II
- L-cysteine + Unsulfurated-Sulfur-Acceptors -> L-alanine + Sulfurated-Sulfur-Acceptors in the cytoplasm. L-cysteine desulfurase;cysteine desulfurtrase (EC 2.8.1.7), encoded by KAI7844863.1 or KAI7835949.1 or KAI7836613.1.

pyruvate fermentation to acetate II
- 2-arachidonoylglycerol + H2O -> glycerol + H+ + arachidonate in the cytoplasm. 2-arachidonoylglycerol hydrolase;x (EC 3.1.1.23), encoded by KAI7841660.1.

superpathway of glycolysis, pyruvate dehydrogenase, TCA, and glyoxylate bypass
- 2-arachidonoylglycerol + H2O -> glycerol + H+ + arachidonate in the cytoplasm. 2-arachidonoylglycerol hydrolase;x (EC 3.1.1.23), encoded by KAI7841660.1.

pyridoxal 5'-phosphate biosynthesis II
- ATP + 2'-deoxyuridine -> ADP + H+ + dUMP in the mitochondrion. 2'-deoxyuridine kinase;2'-deoxyuridinee kinase;2''-deoxyuridine kinase (EC 2.7.1.145, 2.7.1.21), encoded by KAI7842119.1 or KAI7838599.1.

pinobanksin biosynthesis
- UDP-alpha-D-glucose + brassicasterol -> brassicasterol 3-O-beta-D-glucoside + UDP + H+ in the cytoplasm. brassicasterol glucosyltransferase (EC 2.4.1.173), encoded by KAI7841768.1.

phytate degradation I
- UTP + H+ + N-acetyl-alpha-D-glucosamine 1-phosphate -> diphosphate + UDP-N-acetyl-alpha-D-glucosamine in the cytoplasm. UDP-N-acetylglucosamine pyrophosphorylase;UDP-N-acetylglucosamine diphosphorylase;N-acetylglucosamine-1-phosphate uridyltransferase;N-acetylglucosamine-1-phosphate uridylyltransferase (EC 2.7.7.23), encoded by KAI7840151.1.

formaldehyde oxidation II (glutathione-dependent)
- ATP + H+ + beta-nicotinate D-ribonucleotide -> diphosphate + nicotinate adenine dinucleotide in the mitochondrion. nicotinamide mononucleotide adenylyltransferase;nicotinate mononucleotide adenylyltransferase;nicotinate nucleotide adenylyltransferase;nicotinate-mononucleotide adenylyltransferase (EC 2.7.7.18), encoded by KAI7842112.1 or KAI7842113.1.
- (3R,6R)-1,3,4,6-tetrachlorocyclohexa-1,4-diene -> 1,2,4-trichlorobenzene + chloride + H+ in the cytoplasm. rxn03779, no gene assigned.

3-dehydroquinate biosynthesis I
- precorrin-2 + NAD+ -> 2 H+ + sirohydrochlorin + NADH in the mitochondrion. precorrin-2 dehydrogenase (EC 1.3.1.76), encoded by KAI7839770.1.
- L-dopa + H+ -> CO2 + dopamine in the cytoplasm. dopa decarboxylase (EC 4.1.1.28), encoded by KAI7835366.1 or KAI7846406.1.

guanosine nucleotides degradation II
- [GL0501] MGDG(18:1(9Z)/16:0), prokaryotic + H2O -> sn-1-lyso-2-16:0-monogalactosyldiacylglycerol + H+ + oleate in the chloroplast. 1-18:1-2-16:0-monogalactosyldiacylglycerol lipase (EC 3.1.1.26), encoded by KAI7843040.1.

guanosine nucleotides degradation III
- [GL0501] MGDG(18:1(9Z)/16:0), prokaryotic + H2O -> sn-1-lyso-2-16:0-monogalactosyldiacylglycerol + H+ + oleate in the chloroplast. 1-18:1-2-16:0-monogalactosyldiacylglycerol lipase (EC 3.1.1.26), encoded by KAI7843040.1.

gibberellin biosynthesis I (non C-3, non C-13 hydroxylation)
- Donor-H2 + oxygen + cyclooctat-9-en-5,7-diol -> cyclooctatin + H2O + Acceptor in the endoplasmicReticulum. cyclooctatin synthase (EC 1.14.99.62), encoded by KAI7836150.1.

anhydromuropeptides recycling I
- rhodopin -> 1'-hydroxy-gamma-carotene in the cytoplasm. 1-hydroxylycopene beta-cyclase (EC 5.5.1.19), encoded by KAI7837968.1.

vancomycin resistance I
- DIPEPTIDES + H2O -> 2 Amino-Acids-20 in the cytoplasm. nonspecific dipeptidase (EC 3.4.13.18), encoded by KAI7839648.1.

heme a biosynthesis
- CPD-9973 + Donor-H2 + oxygen -> Acceptor + EIF5A-HYPUSINE + H2O in the cytoplasm. deoxyhypusine hydroxylase (EC 1.14.99.29), encoded by KAI7844634.1.

chlorobactene biosynthesis
- 2-[(7'-methylsulfanyl)heptyl]malate -> 3-[(7'-methylsulfanyl)heptyl]malate in the cytoplasm. 2-(7'-methylthio)heptylmalate isomerase (EC 4.2.1.170), encoded by KAI7845517.1.

cyclooctatin biosynthesis
- quercetin + oxygen -> 2-protocatechuoylphloroglucinolcarboxylate + carbon monoxide in the cytoplasm. quercetin 2,3-dioxygenase (EC 1.13.11.24), encoded by KAI7839365.1.
- H+ + NADPH + FRUCTURONATE -> NADP+ + D-mannonate in the mitochondrion. D-fructuronate reductase_mitochondrion, encoded by KAI7837636.1 or KAI7840079.1.

myxol-2' fucoside biosynthesis
- Protein-Tyrosines + ATP -> Protein-tyrosine-phosphates + H+ + ADP in the cytoplasm. protein-tyrosine kinase;tyrosine-protein kinase (EC 2.7.10.2), encoded by KAI7838296.1 or KAI7840638.1 or KAI7840589.1 or KAI7835429.1 or KAI7835430.1 or KAI7835491.1 or KAI7835540.1 or KAI7835559.1 or KAI7835977.1 or KAI7836121.1 or KAI7836329.1 or KAI7836445.1 or KAI7836622.1 or KAI7837950.1 or KAI7837951.1 or KAI7837982.1 or KAI7837988.1 or KAI7838186.1 or KAI7838580.1 or KAI7838585.1 or KAI7838923.1 or KAI7838924.1 or KAI7839033.1 or KAI7839821.1 or KAI7840163.1 or KAI7840521.1 or KAI7840984.1 or KAI7841021.1 or KAI7841194.1 or KAI7841360.1 or KAI7841412.1 or KAI7841498.1 or KAI7841499.1 or KAI7841688.1 or KAI7842018.1 or KAI7842069.1 or KAI7842070.1 or KAI7842938.1 or KAI7843138.1 or KAI7843997.1 or KAI7844166.1 or KAI7844168.1 or KAI7844338.1 or KAI7844894.1 or KAI7844941.1 or KAI7845368.1 or KAI7845413.1 or KAI7845486.1 or KAI7845792.1 or KAI7846299.1 or KAI7846300.1.

hypusine biosynthesis
- CHITOBIOSE + H2O -> 2 N-acetyl-D-glucosamine in the cytoplasm. N-acetyl-beta-glucosaminidase (EC 3.2.1.52), encoded by KAI7841169.1 or KAI7846441.1.

D-galactose degradation I (Leloir pathway)
- NADH + 2 monodehydroascorbate radical -> H+ + NAD+ + 2 L-ascorbate in the mitochondrion. NADH-monodehydroascorbate reductase (EC 1.6.5.4), encoded by KAI7844381.1.
- O-phosphoethanolamine [cytoplasm] -> O-phosphoethanolamine [mitochondrion]. tRXN_PHOSPHORYL-ETHANOLAMINE_cy_mi, no gene assigned.

D-galactose detoxification
- NADH + 2 monodehydroascorbate radical -> H+ + NAD+ + 2 L-ascorbate in the mitochondrion. NADH-monodehydroascorbate reductase (EC 1.6.5.4), encoded by KAI7844381.1.

UDP-alpha-D-galactose biosynthesis
- NADH + 2 monodehydroascorbate radical -> H+ + NAD+ + 2 L-ascorbate in the mitochondrion. NADH-monodehydroascorbate reductase (EC 1.6.5.4), encoded by KAI7844381.1.

colanic acid building blocks biosynthesis
- NADH + 2 monodehydroascorbate radical -> H+ + NAD+ + 2 L-ascorbate in the mitochondrion. NADH-monodehydroascorbate reductase (EC 1.6.5.4), encoded by KAI7844381.1.

mycolyl-arabinogalactan-peptidoglycan complex biosynthesis
- NADH + 2 monodehydroascorbate radical -> H+ + NAD+ + 2 L-ascorbate in the mitochondrion. NADH-monodehydroascorbate reductase (EC 1.6.5.4), encoded by KAI7844381.1.

superpathway of UDP-glucose-derived O-antigen building blocks biosynthesis
- NADH + 2 monodehydroascorbate radical -> H+ + NAD+ + 2 L-ascorbate in the mitochondrion. NADH-monodehydroascorbate reductase (EC 1.6.5.4), encoded by KAI7844381.1.

rutin degradation
- 2 Nomega-hydroxy-L-arginine + NADPH + 2 oxygen -> NADP+ + 2 H2O + H+ + 2 nitric oxide + 2 L-citrulline in the cytoplasm. RXN-13565, encoded by KAI7837984.1 or KAI7841917.1 or KAI7836192.1 or KAI7840338.1 or KAI7841210.1.

chitin degradation II (Vibrio)
- 2,5-dioxopentanoate + NADP+ + H2O -> 2-oxoglutarate + NADPH + 2 H+ in the cytoplasm. alpha-ketoglutarate semialdehyde dehydrogenase;2,5-dioxovalerate dehydrogenase;2,5-dioxopentanoate dehydrogenase;alpha-ketoglutaric semialdehyde dehydrogenase (EC 1.2.1.26), encoded by KAI7838277.1 or KAI7843054.1 or KAI7843680.1 or KAI7845087.1.

chitin degradation III (Serratia)
- 2,5-dioxopentanoate + NADP+ + H2O -> 2-oxoglutarate + NADPH + 2 H+ in the cytoplasm. alpha-ketoglutarate semialdehyde dehydrogenase;2,5-dioxovalerate dehydrogenase;2,5-dioxopentanoate dehydrogenase;alpha-ketoglutaric semialdehyde dehydrogenase (EC 1.2.1.26), encoded by KAI7838277.1 or KAI7843054.1 or KAI7843680.1 or KAI7845087.1.

nucleoside and nucleotide degradation (archaea)
- 2 glutathione + hydrogen peroxide -> 2 H2O + glutathione disulfide in the chloroplast. glutathione peroxidase (EC 1.11.1.9), encoded by KAI7836138.1 or KAI7837566.1 or KAI7839624.1 or KAI7843640.1 or KAI7836894.1.

cellulose degradation II (fungi)
- Acceptor + (R)-lactate -> pyruvate + Donor-H2 in the mitochondrion. (R)-2-hydroxy-acid:(acceptor) 2-oxidoreductase (EC 1.1.99.6), encoded by KAI7845836.1.

nitric oxide biosynthesis I (plants)
- L-aspartate + H+ -> beta-alanine + CO2 in the cytoplasm. aspartate 1-decarboxylase (EC 4.1.1.11), encoded by KAI7839398.1 or KAI7843098.1.
- CTP + DOLICHOL -> DOLICHOLP + H+ + CDP in the endoplasmicReticulum. dolichol kinase (EC 2.7.1.108), encoded by KAI7845351.1.

L-glutamate biosynthesis I
- H2O + 3'-phosphoadenylyl-sulfate -> adenosine 5'-phosphosulfate + phosphate in the mitochondrion. 3'-Phospho-5'-adenylyl sulfate 3'(2')-phosphohydrolase, encoded by KAI7841336.1.

L-glutamine degradation II
- H2O + 3'-phosphoadenylyl-sulfate -> adenosine 5'-phosphosulfate + phosphate in the mitochondrion. 3'-Phospho-5'-adenylyl sulfate 3'(2')-phosphohydrolase, encoded by KAI7841336.1.

L-arginine degradation I (arginase pathway)
- H+ + L-arogenate -> H2O + CO2 + L-phenylalanine in the chloroplast. arogenate dehydratase (EC 4.2.1.91), encoded by KAI7844968.1 or KAI7844967.1.
- 3-dehydroquinate [chloroplast] -> 3-dehydroquinate [cytoplasm]. tRXN_DEHYDROQUINATE_ch_cy, no gene assigned.

ethylene biosynthesis II (microbes)
- H+ + L-arogenate -> H2O + CO2 + L-phenylalanine in the chloroplast. arogenate dehydratase (EC 4.2.1.91), encoded by KAI7844968.1 or KAI7844967.1.
- (1E,2S)-2-methylbutanal oxime -> (1Z,2S)-2-methylbutanal oxime in the cytoplasm. 2-methylbutanal oxime cis-trans isomerase, no gene assigned.

D-arabinose degradation III
- 2 (2E,6E)-farnesyl diphosphate -> presqualene diphosphate + diphosphate in the endoplasmicReticulum. farnesyl-diphosphate:farnesyl-diphosphate farnesyltransferase;squalene synthase;presqualene diphosphate synthase (EC 2.5.1.103), encoded by KAI7843282.1.

D-galactarate degradation II
- 2 (2E,6E)-farnesyl diphosphate -> presqualene diphosphate + diphosphate in the endoplasmicReticulum. farnesyl-diphosphate:farnesyl-diphosphate farnesyltransferase;squalene synthase;presqualene diphosphate synthase (EC 2.5.1.103), encoded by KAI7843282.1.

D-galacturonate degradation II
- 2 (2E,6E)-farnesyl diphosphate -> presqualene diphosphate + diphosphate in the endoplasmicReticulum. farnesyl-diphosphate:farnesyl-diphosphate farnesyltransferase;squalene synthase;presqualene diphosphate synthase (EC 2.5.1.103), encoded by KAI7843282.1.

D-glucarate degradation II
- 2 (2E,6E)-farnesyl diphosphate -> presqualene diphosphate + diphosphate in the endoplasmicReticulum. farnesyl-diphosphate:farnesyl-diphosphate farnesyltransferase;squalene synthase;presqualene diphosphate synthase (EC 2.5.1.103), encoded by KAI7843282.1.

D-glucuronate degradation II
- 2 (2E,6E)-farnesyl diphosphate -> presqualene diphosphate + diphosphate in the endoplasmicReticulum. farnesyl-diphosphate:farnesyl-diphosphate farnesyltransferase;squalene synthase;presqualene diphosphate synthase (EC 2.5.1.103), encoded by KAI7843282.1.

trans-4-hydroxy-L-proline degradation II
- 2 (2E,6E)-farnesyl diphosphate -> presqualene diphosphate + diphosphate in the endoplasmicReticulum. farnesyl-diphosphate:farnesyl-diphosphate farnesyltransferase;squalene synthase;presqualene diphosphate synthase (EC 2.5.1.103), encoded by KAI7843282.1.

glutathione-peroxide redox reactions
- H2O + NADP+ + succinate semialdehyde -> 2 H+ + NADPH + succinate in the mitochondrion. succinate semialdehyde dehydrogenase;succinate-semialdehyde dehydrogenase;succinate-semialdehyde dehydrogenase (NADP+);succinate semialdehyde dehydrogenase (NADP+) (EC 1.2.1.79), encoded by KAI7841070.1 or KAI7843680.1.

L-asparagine degradation II
- NADH + nitrate + H+ -> NAD+ + nitrite + H2O in the cytoplasm. nitrate reductase (EC 1.7.1.1), encoded by KAI7840579.1 and KAI7840931.1.

beta-alanine biosynthesis III
- CPD-12179 + H2O + coenzyme A + NAD+ -> hydrogencarbonate + propanoyl-CoA + H+ + NADH in the mitochondrion. methylmalonate-semialdehyde dehydrogenase (EC 1.2.1.27), encoded by KAI7842557.1.

L-ascorbate degradation II (bacterial, aerobic)
- glycerol + NADP+ -> NADPH + H+ + dihydroxyacetone in the cytoplasm. Glycerol:NADP+ 2-oxidoreductase (EC 1.1.1.156), encoded by KAI7845401.1 or KAI7840058.1 or KAI7842709.1.

L-ascorbate degradation III
- glycerol + NADP+ -> NADPH + H+ + dihydroxyacetone in the cytoplasm. Glycerol:NADP+ 2-oxidoreductase (EC 1.1.1.156), encoded by KAI7845401.1 or KAI7840058.1 or KAI7842709.1.

L-ascorbate degradation V
- glycerol + NADP+ -> NADPH + H+ + dihydroxyacetone in the cytoplasm. Glycerol:NADP+ 2-oxidoreductase (EC 1.1.1.156), encoded by KAI7845401.1 or KAI7840058.1 or KAI7842709.1.

dimethyl sulfide biosynthesis from methionine
- glycerol + NADP+ -> D-glyceraldehyde + NADPH + H+ in the cytoplasm. D-glyceraldehyde reductase (EC 1.1.1.372, 1.1.1.72), encoded by KAI7845264.1 or KAI7845401.1 or KAI7840058.1 or KAI7845228.1 or KAI7837710.1.

4,4'-diapolycopenedioate biosynthesis
- dADP + phosphoenolpyruvate + H+ -> dATP + pyruvate in the cytoplasm. RXN-14192 (EC 2.7.1.40), encoded by KAI7835500.1 or KAI7838140.1 or KAI7843152.1 or KAI7844624.1 or KAI7835791.1 or KAI7838787.1.

hopanoid biosynthesis (bacteria)
- dADP + phosphoenolpyruvate + H+ -> dATP + pyruvate in the cytoplasm. RXN-14192 (EC 2.7.1.40), encoded by KAI7835500.1 or KAI7838140.1 or KAI7843152.1 or KAI7844624.1 or KAI7835791.1 or KAI7838787.1.

staphyloxanthin biosynthesis
- dADP + phosphoenolpyruvate + H+ -> dATP + pyruvate in the cytoplasm. RXN-14192 (EC 2.7.1.40), encoded by KAI7835500.1 or KAI7838140.1 or KAI7843152.1 or KAI7844624.1 or KAI7835791.1 or KAI7838787.1.

4-hydroxyphenylacetate degradation
- oxygen + putrescine + H2O -> 4-aminobutanal + ammonium + hydrogen peroxide in the cytoplasm. putrescine oxidase (EC 1.4.3.10), encoded by KAI7844054.1.
- coenzyme A + trans-caffeate + ATP -> AMP + (E)-caffeoyl-CoA + diphosphate in the cytoplasm. trans-caffeate--CoA ligase;trans-caffeate coenzyme A ligase;trans-caffeate:CoA ligase;caffeate-CoA ligase;caffeoyl-CoA synthetase (EC 6.2.1.12), encoded by KAI7843602.1 or KAI7846029.1 or KAI7840018.1 or KAI7843215.1.

nicotine degradation II (pyrrolidine pathway)
- oxygen + putrescine + H2O -> 4-aminobutanal + ammonium + hydrogen peroxide in the cytoplasm. putrescine oxidase (EC 1.4.3.10), encoded by KAI7844054.1.

(S)-reticuline biosynthesis II
- histidinol + H2O + 2 NAD+ -> 3 H+ + 2 NADH + L-histidine in the mitochondrion. L-Histidinol:NAD+ oxidoreductase (EC 1.1.1.23), encoded by KAI7845187.1.

Amaryllidacea alkaloids biosynthesis
- histidinol + H2O + 2 NAD+ -> 3 H+ + 2 NADH + L-histidine in the mitochondrion. L-Histidinol:NAD+ oxidoreductase (EC 1.1.1.23), encoded by KAI7845187.1.

hydroxycinnamic acid tyramine amides biosynthesis
- histidinol + H2O + 2 NAD+ -> 3 H+ + 2 NADH + L-histidine in the mitochondrion. L-Histidinol:NAD+ oxidoreductase (EC 1.1.1.23), encoded by KAI7845187.1.

methanofuran biosynthesis
- histidinol + H2O + 2 NAD+ -> 3 H+ + 2 NADH + L-histidine in the mitochondrion. L-Histidinol:NAD+ oxidoreductase (EC 1.1.1.23), encoded by KAI7845187.1.

octopamine biosynthesis
- histidinol + H2O + 2 NAD+ -> 3 H+ + 2 NADH + L-histidine in the mitochondrion. L-Histidinol:NAD+ oxidoreductase (EC 1.1.1.23), encoded by KAI7845187.1.

salidroside biosynthesis
- histidinol + H2O + 2 NAD+ -> 3 H+ + 2 NADH + L-histidine in the mitochondrion. L-Histidinol:NAD+ oxidoreductase (EC 1.1.1.23), encoded by KAI7845187.1.
- oxygen + H2O + spermidine -> 4-aminobutanal + propane-1,3-diamine + hydrogen peroxide in the cytoplasm. spermidine oxidase_cytoplasm (EC 1.5.3.14), encoded by KAI7839245.1 or KAI7844576.1 or KAI7845407.1.

hydrogen sulfide biosynthesis II (mammalian)
- 1D-myo-inositol 4-monophosphate + H2O -> phosphate + myo-inositol in the chloroplast. inositol-4-phosphate monophosphatase;myo-inositol-4-phosphate monophosphatase (EC 3.1.3.25), encoded by (KAI7843873.1 and KAI7844648.1) or KAI7839287.1.

nitrate reduction V (assimilatory)
- 3-methyl-2-oxobutanoate + acetyl-CoA + H2O -> (2S)-2-isopropylmalate + coenzyme A + H+ in the cytoplasm. 2-isopropylmalate synthase (EC 2.3.3.13), encoded by KAI7837050.1 or KAI7837049.1 or KAI7837048.1 or KAI7845120.1.
- alpha-carotene [cytoplasm] -> alpha-carotene [chloroplast]. tRXN_CPD1F-118_cy_ch, no gene assigned.

salicylate degradation I
- adenine + H2O + H+ -> ammonium + hypoxanthine in the cytoplasm. adenine deaminase (EC 3.5.4.2), encoded by KAI7841287.1.

2,4-dinitrotoluene degradation
- H2O + palmitoyl-CoA -> H+ + coenzyme A + palmitate in the extracellular. palmitoyl-CoA hydrolase;Acyl-coenzyme A thioesterase 8;acyl-coenzyme A thioester hydrolase;Cytosolic acyl coenzyme A thioester hydrolase-like;palmitoyl-CoA thioesterase (EC 3.1.2.2), encoded by KAI7840948.1.

L-cysteine biosynthesis III (from L-homocysteine)
- hydrogen sulfide + O-succinyl-L-homoserine -> L-homocysteine + succinate + H+ in the cytoplasm. O-succinyl-L-homoserine sulfhydrylase (EC 2.5.1.48), encoded by KAI7839042.1 or KAI7840160.1 or KAI7841107.1.

homocysteine and cysteine interconversion
- hydrogen sulfide + O-succinyl-L-homoserine -> L-homocysteine + succinate + H+ in the cytoplasm. O-succinyl-L-homoserine sulfhydrylase (EC 2.5.1.48), encoded by KAI7839042.1 or KAI7840160.1 or KAI7841107.1.
- H2O + oxygen + metanephrine -> hydrogen peroxide + methylamine + 3-methoxy-4-hydroxyphenylglycolaldehyde in the mitochondrion. metanephrine oxidase_mitochondrion (EC 1.4.3.4), encoded by KAI7841213.1 or KAI7837241.1 or KAI7838052.1 or KAI7838053.1 or KAI7839402.1 or KAI7842303.1 or KAI7842911.1 or KAI7845494.1 or KAI7846465.1.